Amino acid metabolism > degradation > proline > delta-1-pyrroline-5-carboxylate dehydrogenase
Triticum aestivum, MapMan bin assignment (PLAZA 5.0)

Identifier: 4.2.3.2
Parent bin: Amino acid metabolism > degradation > proline

Genes assigned to this bin (3):
- LOC123142317 (probable aldehyde dehydrogenase)
- LOC542890 (probable aldehyde dehydrogenase)
- LOC123064834 (probable aldehyde dehydrogenase)
